One subsystem of Pcoprophilum (Penicillium-GEMs), a genome-scale metabolic model of Penicillium coprophilum: 3 reactions and 3 genes.
The model file names no subsystems; reactions are grouped by the subsystem or pathway that their identifiers have in BiGG, VMH, KEGG or MetaCyc, so a group may be only a fragment of its pathway.

1. no name RXN-16700
   fusaridione A + H2O -> fusaridione A (open ring)  (CCO-CYTOSOL)
   Genes: unknown gene

2. fusaridionone A synthetase
   ATP + L-tyrosine + (5E,7E,9E,11E,13E)-3,7,11,13-tetramethylpentadeca-5,7,9,11,13-pentaene-2,4-dioyl-[acp] -> diphosphate + AMP + fusaridione A + a holo-[acyl-carrier protein] + H+  (CCO-CYTOSOL)
   Genes: PENSP1T00000007756 or PENSP1T00000008357

3. fusaridione synthetase
   malonyl-CoA + 5 NADPH + acetyl-CoA + 7 H+ + S-adenosyl-L-methionine + a holo-[acyl-carrier protein] -> (5E,7E,9E,11E,13E)-3,7,11,13-tetramethylpentadeca-5,7,9,11,13-pentaene-2,4-dioyl-[acp] + 5 NADP+ + CoA + S-adenosyl-L-homocysteine + CO2 + 5 H2O  (CCO-CYTOSOL)
   Genes: PENSP1T00000001989

Genes: PENSP1T00000007756, PENSP1T00000008357, PENSP1T00000001989

Subsystem: fusaridione A biosynthesis